Isopentenyl diphosphate biosynthesis via DXP pathway in Comamonas terrigena

Class: Isoprenoid biosynthesis. Proteins placed by automatic annotation (unreviewed entries).

Sub-pathway: isopentenyl diphosphate from 1-deoxy-D-xylulose 5-phosphate
Step 1 of 6: 1-deoxy-D-xylulose-5-phosphate reductoisomerase (EC 1.1.1.267). Genes: dxr (CRM82_09590, A0A2A7UU45)
  2-C-methyl-D-erythritol 4-phosphate + NADP(+) = 1-deoxy-D-xylulose 5-phosphate + NADPH + H(+) [RHEA:13717]
Step 2 of 6: 2-C-methyl-D-erythritol 4-phosphate cytidylyltransferase (EC 2.7.7.60). Genes: ispD (CRM82_17270, A0A2A7V0S1)
  2-C-methyl-D-erythritol 4-phosphate + CTP + H(+) = 4-CDP-2-C-methyl-D-erythritol + diphosphate [RHEA:13429]
Step 3 of 6: 4-(cytidine 5'-diphospho)-2-C-methyl-D-erythritol kinase (EC 2.7.1.148). Genes: ispE (CRM82_06815, A0A2A7USV3)
  4-CDP-2-C-methyl-D-erythritol + ATP = 4-CDP-2-C-methyl-D-erythritol 2-phosphate + ADP + H(+) [RHEA:18437]
Step 4 of 6: 2-C-methyl-D-erythritol 2,4-cyclodiphosphate synthase (EC 4.6.1.12). Genes: ispF (CRM82_17265, A0A2A7UXN7)
  4-CDP-2-C-methyl-D-erythritol 2-phosphate = 2-C-methyl-D-erythritol 2,4-cyclic diphosphate + CMP [RHEA:23864]
Step 5 of 6: (E)-4-hydroxy-3-methylbut-2-enyl-diphosphate synthase (flavodoxin) (EC 1.17.7.3). Genes: ispG (CRM82_18120, A0A2A7UY33)
  (2E)-4-hydroxy-3-methylbut-2-enyl diphosphate + oxidized [flavodoxin] + H2O + 2 H(+) = 2-C-methyl-D-erythritol 2,4-cyclic diphosphate + reduced [flavodoxin] [RHEA:43604]
Step 6 of 6: 4-hydroxy-3-methylbut-2-enyl diphosphate reductase (EC 1.17.7.4). Genes: ispH (CRM82_08245, A0A2A7V0D0)
  dimethylallyl diphosphate + 2 oxidized [2Fe-2S]-[ferredoxin] + H2O = (2E)-4-hydroxy-3-methylbut-2-enyl diphosphate + 2 reduced [2Fe-2S]-[ferredoxin] + 2 H(+) [RHEA:24825]
  isopentenyl diphosphate + 2 oxidized [2Fe-2S]-[ferredoxin] + H2O = (2E)-4-hydroxy-3-methylbut-2-enyl diphosphate + 2 reduced [2Fe-2S]-[ferredoxin] + 2 H(+) [RHEA:24488]
